EMBL GEMs Sinomicrobium oceani CGMCC 1 12145: Carbohydrates and related molecules
Organism: Sinomicrobium oceani CGMCC 1 12145
3 reactions and 3 genes.
The model file names no subsystems; reactions are grouped by the subsystem or pathway that their identifiers have in BiGG, VMH, KEGG or MetaCyc, so a group may be only a fragment of its pathway.

1. FORAMD, EC 3.5.1.49
   H2O + Formamide → Formate + Ammonium  (cytosol)

2. Alpha N arabinofuranosidase (LAAF)
   3 H2O + Alpha L Arabinan → 3 L-Arabinose  (extracellular space)
   Genes: WP_072317068.1 or WP_072317074.1

3. B phosphoglucomutase (PGMT_B), EC 5.4.2.6
   Beta D glucose 6 phosphate ⇌ Beta D Glucose 1 phosphate  (cytosol)
   Genes: WP_072317985.1